# Exopolysaccharide biosynthesis - Bradyrhizobium lupini
KEGG pathway blup00543
Organism: Bradyrhizobium lupini (Prokaryotes > Bacteria > Alphaproteobacteria > Bradyrhizobium)
Projected from a reference pathway through KEGG orthologs, so not all of it need apply to this organism.
Only part of this genome's gene assignments is listed here.
Class: Metabolism > Glycan biosynthesis and metabolism

Genes
* cysE (AB3L03_31935): serine O-acetyltransferase [K00640; EC 2.3.1.30]
